L-phenylalanine degradation in Fibrella aestuarina BUZ 2

Class: Amino-acid degradation. Proteins placed by automatic annotation (unreviewed entries).

Other members. Genes: fahA (FAES_3679, I0KC33)
